Organism: Thiohalobacter thiocyanaticus FOKN1, genome GCF_002356355.1 (Gammaproteobacteria); 6 of 8 orthologous groups of one pathway present.

- NtpA, Archaeal/vacuolar-type H+-ATPase catalytic subunit A/Vma1 (COG1155; EC 7.1.2.2): CFK21_RS09845 (WP_096366498.1, 583 aa)
  ATP + H2O + 4 H(+)(in) = ADP + phosphate + 5 H(+)(out)
- NtpB, Archaeal/vacuolar-type H+-ATPase subunit B/Vma2 (COG1156; EC 7.1.2.2): CFK21_RS09850 (WP_096366499.1, 461 aa)
  ATP + H2O + 4 H(+)(in) = ADP + phosphate + 5 H(+)(out)
- NtpI, Archaeal/vacuolar-type H+-ATPase subunit I/STV1 (COG1269; EC 7.1.2.2): CFK21_RS09825 (WP_096366494.1, 614 aa)
  ATP + H2O + 4 H(+)(in) = ADP + phosphate + 5 H(+)(out)
- NtpE, Archaeal/vacuolar-type H+-ATPase subunit E/Vma4 (COG1390; EC 7.1.2.2): CFK21_RS09840 (WP_096366497.1, 214 aa)
  ATP + H2O + 4 H(+)(in) = ADP + phosphate + 5 H(+)(out)
- NtpD, Archaeal/vacuolar-type H+-ATPase subunit D/Vma8 (COG1394; EC 7.1.2.2): CFK21_RS09855 (WP_096366500.1, 200 aa)
  ATP + H2O + 4 H(+)(in) = ADP + phosphate + 5 H(+)(out)
- NtpF, Archaeal/vacuolar-type H+-ATPase subunit F/Vma7 (COG1436; EC 7.1.2.2): CFK21_RS09835 (WP_096366496.1, 101 aa)
  ATP + H2O + 4 H(+)(in) = ADP + phosphate + 5 H(+)(out)
Not found in this genome: NtpC (COG1527), NtpH (COG2811)

Pathway or system: A/V-type ATP synthase.
